One subsystem of AGORA2 Parascardovia denticolens F0305, a genome-scale metabolic model of Parascardovia denticolens F0305, version 2.01: 4 reactions and 2 genes.
Reactions are grouped by the subsystem they have in other AGORA2 strains.

reaction | equation | compartment | EC | gene rule | PMID
Myo-inositol-1-phosphate isomerase | 1D-myo-inositol 1-phosphate(2-) <-> D-Glucose 6-phosphate | cytoplasm | 5.5.1.4 | HMPREF9017_RS05440 | -
Myo-Inositol 1-Phosphatase | H2O + 1D-myo-inositol 1-phosphate(2-) -> myo-inositol + phosphate | cytoplasm | 3.1.3.25 | HMPREF9017_RS02375 | -
Myo-Inositol 3-Phosphatase | H2O + 1D-myo-inositol 3-phosphate(2-) -> myo-inositol + phosphate | cytoplasm | 3.1.3.25 | HMPREF9017_RS02375 | -
Myo-Inositol 4-Phosphatase | H2O + 1D-myo-inositol 4-phosphate(2-) -> myo-inositol + phosphate | cytoplasm | 3.1.3.25 | HMPREF9017_RS02375 | -

Genes: HMPREF9017_RS05440, HMPREF9017_RS02375

Subsystem: Inositol phosphate metabolism